Pathway: Sulfoquinovose metabolism - Planktomarina temperata
KEGG pathway ptp00566
Organism: Planktomarina temperata (Prokaryotes > Bacteria > Alphaproteobacteria > Planktomarina)
The steps and any description are KEGG's general ones. This genome's genes are matched to them by orthology.

## Reactions
6-Dehydro-D-glucose => D-Glucose. D-Glucose + NADP+ <=> 6-Dehydro-D-glucose + NADPH + H+ (R12997, EC 1.1.1.432). Catalysed by 6-dehydroglucose reductase: RCA23_c16490.
Links 2-Oxo-3-hydroxypropane-1-sulfonate and (R)-2,3-Dihydroxypropane-1-sulfonate. 2-Oxo-3-hydroxypropane-1-sulfonate + NADH + H+ <=> (R)-2,3-Dihydroxypropane-1-sulfonate + NAD+ (R13575, EC 1.1.1.-). Catalysed by (R)-2,3-Dihydroxypropane-1-sulfonate 2-dehydrogenase: RCA23_c21910.
Links (R)-2,3-Dihydroxypropane-1-sulfonate and (2R)-3-Sulfolactate. (R)-2,3-Dihydroxypropane-1-sulfonate + 2 NAD+ + H2O <=> (2R)-3-Sulfolactate + 2 NADH + 2 H+ (R09545, EC 1.1.1.308). Catalysed by sulfopropanediol 3-dehydrogenase: hisD2 (RCA23_c21930).
(2R)-3-Sulfolactate <=> 3-Sulfopyruvate. (2R)-3-Sulfolactate + NAD+ <=> 3-Sulfopyruvate + NADH + H+ (R07136, EC 1.1.1.37). Catalysed by malate dehydrogenase: mdh (RCA23_c14010).
Links (2R)-3-Sulfolactate and 3-Sulfopyruvate. (2R)-3-Sulfolactate + NADP+ <=> 3-Sulfopyruvate + NADPH + H+ (R07137, EC 1.1.1.338). Catalysed by (2R)-3-sulfolactate dehydrogenase (NADP+): RCA23_c28070.

## Other genes on the map
ssuD (RCA23_c16500): alkanesulfonate monooxygenase SsuD [K26058; EC 1.14.14.181]
